(R)-pantothenate biosynthesis in Actinoplanes lutulentus

Class: Cofactor biosynthesis. Proteins placed by automatic annotation (unreviewed entries).

Sub-pathway: (R)-pantoate from 3-methyl-2-oxobutanoate
Step 1 of 2: 3-methyl-2-oxobutanoate hydroxymethyltransferase (EC 2.1.2.11). Genes: panB (B0I29_104255, A0A327ZGD6)
  (6R)-5,10-methylene-5,6,7,8-tetrahydrofolate + 3-methyl-2-oxobutanoate + H2O = 2-dehydropantoate + (6S)-5,6,7,8-tetrahydrofolate [RHEA:11824]

Sub-pathway: (R)-pantothenate from (R)-pantoate and beta-alanine
Step 1 of 1: pantoate--beta-alanine ligase (AMP-forming) (EC 6.3.2.1). Genes: panC (B0I29_10634, A0A327ZBY0)
  (R)-pantoate + beta-alanine + ATP = (R)-pantothenate + AMP + diphosphate + H(+) [RHEA:10912]
